Menaquinone biosynthesis in Hufsiella arboris

Class: Quinol/quinone metabolism. Proteins placed by automatic annotation (unreviewed entries).

Sub-pathway: menaquinol from 1,4-dihydroxy-2-naphthoate
Step 2 of 2: demethylmenaquinone methyltransferase (EC 2.1.1.163). Genes: ubiE (GS399_16595, A0A7K1YDC8)
  a 2-demethylmenaquinol + S-adenosyl-L-methionine = a menaquinol + S-adenosyl-L-homocysteine + H(+) [RHEA:42640]

Not placed at a step:
Member: futalosine hydrolase (EC 3.2.2.26). Genes: mqnB (GS399_01045, A0A7K1Y4P0)
  futalosine + H2O = dehypoxanthine futalosine + hypoxanthine [RHEA:25904]
Member: aminodeoxyfutalosine synthase (EC 2.5.1.120). Genes: mqnE (GS399_14465, A0A7K1YDS0)
  3-[(1-carboxyvinyl)-oxy]benzoate + S-adenosyl-L-methionine + H2O = 6-amino-6-deoxyfutalosine + hydrogencarbonate + L-methionine + H(+) [RHEA:33075]
Member: 5,8-dihydroxy-2-naphthoate synthase (EC 4.1.99.29). Genes: mqnD (GS399_01050, A0A7K1Y4P3)
  cyclic dehypoxanthinylfutalosinate = 1,4-dihydroxy-6-naphthoate + dihydroxyacetone [RHEA:33087]
Member: chorismate dehydratase (EC 4.2.1.151). Genes: mqnA (GS399_14455, A0A7K1YC62)
  chorismate = 3-[(1-carboxyvinyl)-oxy]benzoate + H2O [RHEA:40051]
